One subsystem of 2592068.3 (emmamglass/ProbioticsAndWomensHealth), a genome-scale metabolic model of Tsukamurella conjunctivitidis: 20 reactions and 26 genes.
The model file names no subsystems; reactions are grouped by the subsystem or pathway that their identifiers have in BiGG, VMH, KEGG or MetaCyc, so a group may be only a fragment of its pathway.
Gene identifiers with a prefix, such as sufl:FIL70_14010, appear to be sequence matches in KEGG and can belong to other species.

reaction | equation | compartment | EC | gene rule | PMID
2-Aminomuconate Aminohydrolase | o-Aminomuconate + H2O → 4-Oxalocrotonate + NH3 | cytosol | 3.5.99.5 | sufl:FIL70_14010 or thes:FHQ07_01255 or toy:FO059_00310 or pmex:H4W19_03330 | -
L-Tryptophan:oxygen 2-oxidoreductase(decarboxylating) | L-Tryptophan + O2 → Indole-3-acetamide + H2O + CO2 | cytosol | 1.13.12.3 | mln:A9174_14565 | -
Indole Acetamide Hydrolase | Indole-3-acetamide + H2O → Indoleacetate + NH3 | cytosol | 3.5.1.4 | vei:Veis_0353 or tsm:ASU32_02920 or sesp:BN6_53820 or lagg:B0E33_10030 or tsm:ASU32_15885 or tsm:ASU32_03705 | -
Indole-3-acetaldehyde:NAD+ oxidoreductase | Indoleacetaldehyde + H2O + NAD ⇌ NADH + 2 H+ + Indoleacetate | cytosol | 1.2.1.3 | tsm:ASU32_21110 or sld:T261_0279 or fal:FRAAL0200 or lne:FZC33_20195 | -
2-Oxoadipate Dehydrogenase Complex | NAD + CoA + 2-Oxoadipate ⇌ Glutaryl-CoA + NADH + CO2 | cytosol | 1.2.4.2, 1.8.1.4, 2.3.1.61 | bsd:BLASA_3982 | -
Aryl-formylamine amidohydrolase | 5-Hydroxy-N-formylkynurenine + H2O ⇌ 5-Hydroxykynurenine + Formate + H+ | cytosol | 3.5.1.9 | noa:BKM31_35305 | -
Arylformamidase | N-Formylkynurenine + H2O ⇌ L-Kynurenine + Formate + H+ | cytosol | 3.5.1.9 | noa:BKM31_35305 | -
N-Formylanthranilate amidohydrolase | Formylanthranilate + H2O ⇌ Anthranilate + Formate + H+ | cytosol | 3.5.1.9 | noa:BKM31_35305 | -
L-Kynurenine hydrolase | L-Kynurenine + H2O → L-Alanine + H+ + Anthranilate | cytosol | 3.7.1.3 | sxi:SXIM_28820 | -
L-tryptophan:oxygen 2,3-oxidoreductase (decyclizing) | O2 + L-Tryptophan → N-Formylkynurenine | cytosol | 1.13.11.11, 1.13.11.52 | salb:XNR_5880 | -
Formylkynurenine hydrolase | H2O + N-Formylkynurenine → L-Alanine + H+ + Formylanthranilate | cytosol | 3.7.1.3 | sxi:SXIM_28820 | -
Acetyl-CoA:aralkylamine N-acetyltransferase | Serotonin + Acetyl-CoA → N-Acetylserotonin + CoA + H+ | cytosol | 2.3.1.87 | pprf:DPRO_3122 | -
2-Amino-3-carboxymuconate semialdehyde carboxy-lyase | 2-Amino-3-carboxymuconate semialdehyde + H+ → 2-Aminomuconate semialdehyde + CO2 | cytosol | 4.1.1.45 | gba:J421_1476 | -
3-Hydroxy-L-kynurenine hydrolase | 3-Hydroxy-L-kynurenine + H2O → L-Alanine + H+ + 3-Hydroxyanthranilate | cytosol | 3.7.1.3 | sxi:SXIM_28820 | -
Hydorogen-peroxide:hydrogen-peroxide oxidoreductase | 2 3-Hydroxyanthranilate + 4 O2 → 2 O2- + Cinnavalininate + 2 H2O2 + 2 H+ | cytosol | 1.11.1.21, 1.11.1.6 | rsa:RSal33209_0845 or tsm:ASU32_16495 or tsm:ASU32_16805 or tsm:ASU32_12275 | -
Tryptamine:Oxygen Oxidoreductase(Deaminating) | Tryptamine + H2O + O2 → NH3 + H2O2 + Indoleacetaldehyde | cytosol | 1.4.3.22, 1.4.3.4, 1.4.3.6 | mab:MAB_2659 | -
Serotonin Oxidase | H2O + O2 + Serotonin → NH3 + H2O2 + 5-Hydroxyindoleacetaldehyde | cytosol | 1.4.3.4 | mab:MAB_2659 | -
5-Hydroxyindoleacetaldehyde:NAD+ oxidoreductase | 5-Hydroxyindoleacetaldehyde + H2O + NAD ⇌ 5-Hydroxyindoleacetate + NADH + 2 H+ | cytosol | 1.2.1.3 | tsm:ASU32_21110 or sld:T261_0279 or fal:FRAAL0200 or lne:FZC33_20195 | -
3-Hydroxykynurenamine:Oxygen Oxidoreductase(Deaminating)(Flavin-Containing) | 3-Hydroxykynurenamine + O2 → Quinoline-4,8-diol + NH3 + H2O2 | cytosol | 1.4.3.4 | mab:MAB_2659 | -
5-Hydroxykynurenamine:Oxygen Oxidoreductase(Deaminating)(Flavin-Containing) | 5-Hydroxykynurenamine + O2 → Quinoline-4,6-diol + NH3 + H2O2 | cytosol | 1.4.3.4 | mab:MAB_2659 | -

Subsystem: Tryptophan metabolism